Organism: Burkholderia ambifaria AMMD. Proteins placed by automatic annotation (unreviewed entries).

Sub-pathway: (S)-ureidoglycolate from allantoate (aminidohydrolase route)
Step 1 of 1: allantoicase (EC 3.5.3.4). Genes: alc (Bamb_1949, Q0BEB8), alc (Bamb_0542, Q0BIC2)
  allantoate + H2O = (S)-ureidoglycolate + urea [RHEA:11016]

Not placed at a step:
Member: ureidoglycolate lyase (EC 4.3.2.3). Genes: allA (Bamb_1948, Q0BEB9), allA (Bamb_0543, Q0BIC1)
  (S)-ureidoglycolate = urea + glyoxylate [RHEA:11304]

Pathway: (S)-allantoin degradation (nitrogen metabolism) in Burkholderia ambifaria AMMD.
